One subsystem of Alcaligenes sp. CHO6 (Dengtongchu/Genome-metabolic-model), a genome-scale metabolic model of Alcaligenes sp. CHO6: 3 reactions and 3 genes.
The model file names no subsystems; reactions are grouped by the subsystem or pathway that their identifiers have in BiGG, VMH, KEGG or MetaCyc, so a group may be only a fragment of its pathway.

1. DGTP:pyruvate 2-O-phosphotransferase, cytosol, EC 2.7.1.40
   DGDP + H+ + Phosphoenolpyruvate -> DGTP + Pyruvate  (cytosol)
   Genes: WP_003803891.1
   Rhea 30791, 30792; KEGG R01858; MetaNetX MNXR95613

2. ATAH_1
   Allantoate + H2O <-> (-)-Ureidoglycolate + Urea  (cytosol)
   Genes: WP_131071155.1

3. Nucleoside diphosphate kinase  ATPIDP, EC 2.7.4.6
   ATP + IDP <-> ADP + ITP  (cytosol)
   Genes: WP_003799306.1
   Rhea 30347, 30348; KEGG R00722; MetaNetX MNXR101941

Subsystem: Purine metabolism